Pathway: One carbon pool by folate - Formosa bonchosmolovskayae
KEGG pathway fbh00670
Organism: Formosa bonchosmolovskayae (Prokaryotes > Bacteria > Bacteroidota > Formosa)
Projected from a reference pathway through KEGG orthologs, so not all of it need apply to this organism.
Only part of this genome's gene assignments is listed here.
Class: Metabolism > Metabolism of cofactors and vitamins

[Methionine degradation (module M00035, partly present)]
1) L-Methionine => S-Adenosyl-L-methionine. Orthophosphate + Diphosphate + S-Adenosyl-L-methionine <=> ATP + L-Methionine + H2O (R00177, EC 2.5.1.6). Catalysed by S-adenosylmethionine synthetase: metK (ACKC83_03015).
2) S-Adenosyl-L-methionine => S-Adenosyl-L-homocysteine. Reaction R04858.
3) S-Adenosyl-L-homocysteine => L-Homocysteine. S-Adenosyl-L-homocysteine + H2O <=> Adenosine + L-Homocysteine (R00192, EC 3.13.2.1). Catalysed by adenosylhomocysteinase: ahcY (ACKC83_06390).
4) L-Serine + L-Homocysteine => L-Cystathionine. Reaction R01290.

[Further reactions]
- Tetrahydrofolate <=> 5,10-Methylenetetrahydrofolate. [Protein]-S8-aminomethyldihydrolipoyllysine + Tetrahydrofolate <=> Dihydrolipoylprotein + 5,10-Methylenetetrahydrofolate + Ammonia (R04125, EC 2.1.2.10). Catalysed by glycine cleavage system T protein (aminomethyltransferase): gcvT (ACKC83_15130).
- 5,10-Methenyltetrahydrofolate => Folinic acid. Folinic acid <=> 5,10-Methenyltetrahydrofolate + H2O (R02300, EC 2.1.2.10). Catalysed by glycine cleavage system T protein (aminomethyltransferase): gcvT.
- 10-Formyltetrahydrofolate => Tetrahydrofolate. 10-Formyltetrahydrofolate + H2O <=> Formate + Tetrahydrofolate (R00944, EC 3.5.1.10). Catalysed by formyltetrahydrofolate deformylase: purU (ACKC83_09130).

[Other genes on the map]
- lpdA (ACKC83_00285): dihydrolipoyl dehydrogenase [K00382; EC 1.8.1.4]
- lpdA (ACKC83_13685): dihydrolipoyl dehydrogenase [K00382; EC 1.8.1.4]
